# Chloroalkane and chloroalkene degradation - Paracoccus sp. Arc7-R13
KEGG pathway parr00625
Organism: Paracoccus sp. Arc7-R13 (Prokaryotes > Bacteria > Alphaproteobacteria > Paracoccus)
Genes are placed on KEGG's reference pathway by orthology. The organism may not use every step.
Class: Metabolism > Xenobiotics biodegradation and metabolism

Reactions:
* 2-Chloroethanol => Chloroacetaldehyde. 2-Chloroethanol + 2 Ferricytochrome c <=> Chloroacetaldehyde + 2 Ferrocytochrome c + 2 H+ (R05285, EC 1.1.2.8). Catalysed by alcohol dehydrogenase (cytochrome c): EOJ32_19050.
* Chloroacetaldehyde => Chloroacetic acid. Chloroacetaldehyde + NAD+ + H2O <=> Chloroacetic acid + NADH + H+ (R05286, EC 1.2.1.3). Catalysed by aldehyde dehydrogenase (NAD+): EOJ32_03410, EOJ32_12240, EOJ32_15195.
* Chloroacetic acid => Glycolate. Chloroacetic acid + H2O <=> Glycolate + Hydrochloric acid (R05287, EC 3.8.1.2). Catalysed by 2-haloacid dehalogenase: EOJ32_00780, EOJ32_16995.
* trans-3-Chloro-2-propene-1-ol => trans-3-Chloroallyl aldehyde. trans-3-Chloro-2-propene-1-ol + NAD+ <=> trans-3-Chloroallyl aldehyde + NADH + H+ (R05233, EC 1.1.1.1). Catalysed by S-(hydroxymethyl)glutathione dehydrogenase / alcohol dehydrogenase: EOJ32_02155.
* trans-3-Chloroallyl aldehyde => trans-3-Chloroacrylic acid. trans-3-Chloroallyl aldehyde + H2O <=> trans-3-Chloroacrylic acid + 2 H+ (R05237, EC 1.2.1.3). Catalysed by aldehyde dehydrogenase (NAD+): EOJ32_03410, EOJ32_12240, EOJ32_15195.
* cis-3-Chloro-2-propene-1-ol => cis-3-Chloroallyl aldehyde. cis-3-Chloro-2-propene-1-ol + NAD+ <=> cis-3-Chloroallyl aldehyde + NADH + H+ (R05234, EC 1.1.1.1). Catalysed by S-(hydroxymethyl)glutathione dehydrogenase / alcohol dehydrogenase: EOJ32_02155.
* cis-3-Chloroallyl aldehyde => cis-3-Chloroacrylic acid. cis-3-Chloroallyl aldehyde + H2O <=> cis-3-Chloroacrylic acid + 2 H+ (R05238, EC 1.2.1.3). Catalysed by aldehyde dehydrogenase (NAD+): EOJ32_03410, EOJ32_12240, EOJ32_15195.
